Organism: Cognatishimia activa ECT2AJA-044, genome GCF_017798205.1 (Alphaproteobacteria); 12 of 16 orthologous groups of one pathway present.

- GltA, Citrate synthase (COG0372; EC 2.3.3.16): HZ995_RS06870 (WP_209357924.1, 254 aa), HZ995_RS13320 (WP_209356156.1, 431 aa)
  oxaloacetate + acetyl-CoA + H2O = citrate + CoA + H(+)
- AcnB, Aconitase B (COG1049; EC 4.2.1.3): HZ995_RS11570 (WP_209355807.1, 931 aa)
  citrate = D-threo-isocitrate
- IcdM, Isocitrate dehydrogenase (COG2838; EC 1.1.1.42): HZ995_RS06795 (WP_209357906.1, 738 aa)
  D-threo-isocitrate + NADP(+) = 2-oxoglutarate + CO2 + NADPH
- LeuB, Isocitrate dehydrogenase (COG0473; EC 1.1.1.42): HZ995_RS04505 (WP_209357481.1, 365 aa), HZ995_RS05170 (WP_209357605.1, 368 aa)
  D-threo-isocitrate + NADP(+) = 2-oxoglutarate + CO2 + NADPH
- SucA, 2-oxoglutarate dehydrogenase complex, dehydrogenase (E1) component (COG0567; EC 1.2.4.2): HZ995_RS03690 (WP_209357335.1, 985 aa)
  N(6)-[(R)-lipoyl]-L-lysyl-[protein] + 2-oxoglutarate + H(+) = N(6)-[(R)-S(8)-succinyldihydrolipoyl]-L-lysyl-[protein] + CO2
- SucD, Succinyl-CoA synthetase, alpha subunit (COG0074; EC 6.2.1.5): HZ995_RS03685 (WP_209357334.1, 295 aa)
  succinate + ATP + CoA = succinyl-CoA + ADP + phosphate
- SucC, Succinyl-CoA synthetase, beta subunit (COG0045; EC 6.2.1.5): HZ995_RS03680 (WP_209357333.1, 397 aa)
  succinate + ATP + CoA = succinyl-CoA + ADP + phosphate
- SdhA, Succinate dehydrogenase, flavoprotein subunit (COG1053; EC 1.3.5.1): HZ995_RS01970 (WP_209357017.1, 688 aa), HZ995_RS03625 (WP_209357322.1, 603 aa)
  a quinone + succinate = fumarate + a quinol
- SdhB/FrdB, Succinate dehydrogenase, Fe-S protein subunit (COG0479; EC 1.3.5.1): HZ995_RS03615 (WP_209357320.1, 260 aa)
  a quinone + succinate = fumarate + a quinol
- FumC, Fumarase hydratase, class II (COG0114; EC 4.2.1.2): HZ995_RS14190 (WP_209356316.1, 464 aa)
  (S)-malate = fumarate + H2O
- Mdh, Malate dehydrogenase (COG0039; EC 1.1.1.37): HZ995_RS03675 (WP_209357332.1, 320 aa)
  (S)-malate + NAD(+) = oxaloacetate + NADH + H(+)
- AllD, Malate dehydrogenase (COG2055; EC 1.1.1.37): HZ995_RS04875 (WP_209357549.1, 333 aa), HZ995_RS04905 (WP_209357555.1, 335 aa)
  (S)-malate + NAD(+) = oxaloacetate + NADH + H(+)
Not found in this genome: AcnA (COG1048), Icd (COG0538), TtdA (COG1951), FumA (COG1838)

Pathway or system: TCA cycle.
